Organism: Mus musculus (translated from human by orthology)

Regulation collected from pathway and interaction resources:
1. Agt activates [this gene product] [DIP, HINT, InnateDB, KEGG-MEDICUS, Lit-BM-17, SIGNOR; PMID 20927107, 12045255, 30563843, 32201502]
2. Ctsb (Cathepsin B) acts on [this gene product] [HPRD, HPRD-phos; PMID 2061332, 3542996, 9928950, 1597471]
3. Pcsk1 (Neuroendocrine convertase 1) acts on [this gene product] [HPRD, HPRD-phos; PMID 1597471, 3542996, 2061332]
4. Signalling regulators without a cited paper, each activates [this gene product]: Edn1, Gh1, Pou1f1 [Wang]
5. Signalling regulators without a cited paper, each inhibits [this gene product]: Nppa [Wang]
6. Creb1 (Cyclic AMP-responsive element-binding protein 1) induces transcription of [this gene product] [DoRothEA-A, ExTRI, GEREDB, HTRI, HTRIdb, KEGG, NTNU.Curated, RegNetwork, TRED, DoRothEA confidence A; PMID 11116131, 15857826, 22628303, 22645148, 8408633, 8645191, 8914017, 8999953, 9247737]
7. Pou1f1 (Pituitary-specific positive transcription factor 1) induces transcription of [this gene product] [ExTRI, NTNU.Curated, TRRUST, DoRothEA confidence D; PMID 7699993, 7923608, 8420924, 8645191, 8914017, 9247737]
8. Nr1h3 (Oxysterols receptor LXR-alpha) induces transcription of [this gene product] [ExTRI, NTNU.Curated; PMID 12551904, 16007255, 20118482]
9. Nr2f2 (COUP transcription factor 2) represses transcription of [this gene product] [ExTRI, NTNU.Curated; PMID 17455195, 22278040, 22645148]
10. Nr2f6 (Nuclear receptor subfamily 2 group F member 6) represses transcription of [this gene product] [ExTRI, GEREDB, NTNU.Curated; PMID 12690040, 21247419, 22278040]
11. Ppara (Peroxisome proliferator-activated receptor alpha) induces transcription of [this gene product] [ExTRI, GEREDB, NTNU.Curated; PMID 17785633, 20613959, 20647690]
12. Jun (Transcription factor Jun) induces transcription of [this gene product] [ExTRI, GEREDB, TFactS, TRRD, TRRUST, DoRothEA confidence A; PMID 15238629, 9690204]
13. Ar (Androgen receptor) regulates transcription of [this gene product] [HTRIdb; PMID 20610535]
14. Atf2 (Cyclic AMP-dependent transcription factor ATF-2) represses transcription of [this gene product] [ExTRI, NTNU.Curated; PMID 22628303]
15. Ets1 (Protein C-ets-1) induces transcription of [this gene product] [ExTRI, NTNU.Curated, RegNetwork, TFactS, TRED, DoRothEA confidence D; PMID 15792957]
16. Hoxb9 (Homeobox protein Hox-B9) induces transcription of [this gene product] [ExTRI, NTNU.Curated; PMID 21428455]
17. Hoxd10 (Homeobox protein Hox-D10) induces transcription of [this gene product] [ExTRI, NTNU.Curated; PMID 15792957]
18. Nfix induces transcription of [this gene product] [ExTRI, NTNU.Curated; PMID 12591615]
19. Notch1 (Neurogenic locus notch homolog protein 1) induces transcription of [this gene product] [TFactS; PMID 15792957]
20. Pbx1 (Pre-B-cell leukemia transcription factor 1) induces transcription of [this gene product] [ExTRI, NTNU.Curated; PMID 15792957]
21. Pknox1 (Homeobox protein PKNOX1) induces transcription of [this gene product] [ExTRI, NTNU.Curated; PMID 15792957]
22. Rbpj (Recombining binding protein suppressor of hairless) induces transcription of [this gene product] [TFactS; PMID 15792957]
23. Rela (Transcription factor p65) induces transcription of [this gene product] [ExTRI, NTNU.Curated; PMID 15857826]
24. Trim28 (Transcription intermediary factor 1-beta) regulates transcription of [this gene product] [PAZAR; PMID 17542650]
25. Wt1 represses transcription of [this gene product] [ExTRI, GEREDB, SIGNOR; PMID 18496514]
26. Transcription factors without a cited paper, each regulates transcription of [this gene product]: Esr1 [PAZAR, RegNetwork, TRED, DoRothEA confidence A]
27. Binding partners, no direction known: Kctd15 [HPRD, SPIKE; PMID 16169070]

Target: Ren1
Identifier: P06281
Protein name: Renin-1